Novobiocin biosynthesis - Candidatus Tenderia electrophaga
KEGG pathway tee00401
Organism: Candidatus Tenderia electrophaga (Prokaryotes > Bacteria > other Gammaproteobacteria > Tenderia)
Genes are placed on KEGG's reference pathway by orthology. The organism may not use every step.
Class: Metabolism > Biosynthesis of other secondary metabolites

## Reactions
L-Tyrosine <=> 3-(4-Hydroxyphenyl)pyruvate. L-Tyrosine + 2-Oxoglutarate <=> 3-(4-Hydroxyphenyl)pyruvate + L-Glutamate (R00734, EC 2.6.1.1, 2.6.1.9). Catalysed by aspartate aminotransferase: Tel_07670; histidinol-phosphate aminotransferase: Tel_04630, Tel_16280.
Prephenate => 3-(4-Hydroxyphenyl)pyruvate. Prephenate + NAD+ <=> 3-(4-Hydroxyphenyl)pyruvate + CO2 + NADH + H+ (R01728, EC 1.3.1.12). Catalysed by prephenate dehydrogenase: Tel_08490.
